A KEGG organism pathway
Organism: Mycoplasma leachii PG50 (Prokaryotes > Bacteria > Mycoplasmatota > Mycoplasma)
Projected from a reference pathway through KEGG orthologs, so not all of it need apply to this organism.

Genes:
- MSB_A0512: putative membrane protein [K12257]
- secG (MSB_A0144): preprotein translocase, SecG subunit [K03075]
- secY (MSB_A0695): preprotein translocase, SecY subunit [K03076]
- yidC (MSB_A0929): membrane protein insertase, YidC/Oxa1 family [K03217]
- secA (MSB_A0084): preprotein translocase, SecA subunit [K03070; EC 7.4.2.8]
- ftsY (MSB_A0494): signal recognition particle-docking protein FtsY [K03110]
- ffh (MSB_A0569): signal recognition particle protein [K03106; EC 3.6.5.4]

This pathway is Bacterial secretion system - Mycoplasma leachii PG50.
KEGG pathway mlc03070
Class: Environmental Information Processing > Membrane transport

Gram-negative bacteria secrete a wide range of proteins whose functions include biogenesis of organelles, such as pilli and flagella, nutrient acquisition, virulence, and efflux of drugs and other toxins. Six distinct secretion systems have been shown to mediate protein export through the inner and outer membranes of Gram-negative bacteria. These pathways are highly conserved throughout the Gram-negative bacterial species. In Gram-positive bacteria, secreted proteins are commonly translocated across the single membrane by the Sec pathway or the two-arginine (Tat) pathway.
